Type IV secretion system in Mariluticola halotolerans LMO-2

Genome GCF_021611515.1 (Alphaproteobacteria); 10 of 18 orthologous groups present.

- VirB2, Type IV secretion/DNA transfer system pilin VirB2/TrbC (COG3838): L1P08_RS14485 (WP_303617697.1, 115 aa)
- VirB4, Type IV secretion system ATPase VirB4 (COG3451): L1P08_RS14495 (WP_303617699.1, 812 aa)
- VirB9, Type IV secretion/DNA transfer system protein VirB9/TraO/TrbG/CagX (COG3504): L1P08_RS14515 (WP_303617703.1, 348 aa)
- VirB10, Type IV secretion/DNA transfer system protein VirB10/TraF (COG2948): L1P08_RS14520 (WP_303617704.1, 420 aa)
- VirD2, Type IV secretion/DNA transfer system DNA endonuclease (relaxase) VirD2 (COG3843): L1P08_RS14455 (WP_303617691.1, 663 aa)
- VirD4, Type IV secretion/DNA transfer system ATPase VirD4/TraG/TraD (COG3505): L1P08_RS14470 (WP_303617694.1, 680 aa)
- TraF, Type IV secretion/DNA transfer system protease TraF (COG4959): L1P08_RS14450 (WP_303617690.1, 160 aa)
- TrbD, Type IV secretion/DNA transfer system protein TrbD, VirB3/TrbD family (COG5268): L1P08_RS14490 (WP_303617698.1, 85 aa)
- TrbF, Type IV secretion/DNA transfer system protein TrbF, VirB8/TrbF family (COG3701): L1P08_RS14510 (WP_303617702.1, 231 aa)
- TrbL, Type IV secretion/DNA transfer system protein TrbL, VirB6//TrbL family (COG3846): L1P08_RS14505 (WP_303617701.1, 443 aa)
Not found in this genome: VirB1 (COG6031), VirB3 (COG3702), VirB5 (COG6032), VirB6 (COG3704), VirB7 (COG6033), VirB8 (COG3736), VirB11 (COG0630), VirJ (COG3946)
